Organism: Allokutzneria albata. Proteins placed by automatic annotation (unreviewed entries).

Sub-pathway: L-serine from 3-phospho-D-glycerate
Step 1 of 3: phosphoglycerate dehydrogenase (EC 1.1.1.95); 2-oxoglutarate reductase (EC 1.1.1.399). Genes: SAMN04489726_4232 (A0A1G9XII6)
  (2R)-3-phosphoglycerate + NAD(+) = 3-phosphooxypyruvate + NADH + H(+) [RHEA:12641]
  (R)-2-hydroxyglutarate + NAD(+) = 2-oxoglutarate + NADH + H(+) [RHEA:49612]
Step 2 of 3: phosphoserine transaminase (EC 2.6.1.52). Genes: serC (SAMN04489726_6372, A0A1H0AZC9)
  O-phospho-L-serine + 2-oxoglutarate = 3-phosphooxypyruvate + L-glutamate [RHEA:14329]
  4-(phosphooxy)-L-threonine + 2-oxoglutarate = (R)-3-hydroxy-2-oxo-4-phosphooxybutanoate + L-glutamate [RHEA:16573]
Step 3 of 3: phosphoserine phosphatase (EC 3.1.3.3). Genes: SAMN04489726_4449 (A0A1G9XX81)
  O-phospho-L-serine + H2O = L-serine + phosphate [RHEA:21208]
  O-phospho-D-serine + H2O = D-serine + phosphate [RHEA:24873]

Pathway: L-serine biosynthesis (amino-acid biosynthesis) in Allokutzneria albata.
